One subsystem of EMBL GEMs Nitratiruptor tergarcus DSM 16512, a genome-scale metabolic model of Nitratiruptor tergarcus DSM 16512: 12 reactions and 14 genes.
The model file names no subsystems; reactions are grouped by the subsystem or pathway that their identifiers have in BiGG, VMH, KEGG or MetaCyc, so a group may be only a fragment of its pathway.

- L-Aspartate + ATP <-> 4-Phospho-L-aspartate + ADP in the cytosol. Aspartate kinase (EC 2.7.2.4), encoded by WP_084276585.1.
- L-Aspartate 4-semialdehyde + NADP+ + Phosphate <-> 4-Phospho-L-aspartate + H+ + NADPH in the cytosol. Aspartate-semialdehyde dehydrogenase (EC 1.2.1.11), encoded by WP_084275376.1.
- L-Homoserine + NADP+ <-> L-Aspartate 4-semialdehyde + H+ + NADPH in the cytosol. Homoserine dehydrogenase (NADPH) (EC 1.1.1.3), encoded by WP_084274648.1.
- L-Aspartate 4-semialdehyde + Pyruvate -> 2,3-Dihydrodipicolinate + H+ + 2 H2O in the cytosol. Dihydrodipicolinate synthase, encoded by WP_084276196.1.
- 2,3-Dihydrodipicolinate + H+ + NADPH -> NADP+ + 2,3,4,5-Tetrahydrodipicolinate in the cytosol. Dihydrodipicolinate reductase (NADPH) (EC 1.3.1.26), encoded by WP_084274643.1.
- H2O + Succinyl-CoA + 2,3,4,5-Tetrahydrodipicolinate -> CoA + N-Succinyl-2-L-amino-6-oxoheptanedioate in the cytosol. Tetrahydrodipicolinate succinylase (EC 2.3.1.117), encoded by WP_084274772.1.
- 2-Oxoglutarate + N-Succinyl-LL-2,6-diaminoheptanedioate <-> L-Glutamate + N-Succinyl-2-L-amino-6-oxoheptanedioate in the cytosol. Succinyldiaminopimelate transaminase (EC 2.6.1.17), encoded by WP_084276125.1 or WP_084276337.1.
- ATP + L-Homoserine -> ADP + H+ + O-Phospho-L-homoserine in the cytosol. Homoserine kinase (EC 2.7.1.39), encoded by WP_084275346.1.
- H2O + O-Phospho-L-homoserine -> Phosphate + L-Threonine in the cytosol. Threonine synthase (EC 4.2.3.1), encoded by WP_084276090.1.
- H2O + N-Succinyl-LL-2,6-diaminoheptanedioate -> LL-2,6-Diaminoheptanedioate + Succinate in the cytosol. Succinyl-diaminopimelate desuccinylase (EC 3.5.1.18), encoded by WP_084275940.1 or WP_084276296.1.
- LL-2,6-Diaminoheptanedioate <-> Meso-2,6-Diaminoheptanedioate in the cytosol. Diaminopimelate epimerase (EC 5.1.1.7), encoded by WP_084275018.1.
- Meso-2,6-Diaminoheptanedioate + H+ -> CO2 + L-Lysine in the cytosol. Diaminopimelate decarboxylase (EC 4.1.1.20), encoded by WP_084275312.1.

Genes: WP_084275376.1, WP_084276585.1, WP_084275312.1, WP_084275018.1, WP_084274643.1, WP_084276196.1, WP_084274648.1, WP_084275346.1, WP_084275940.1, WP_084276296.1, WP_084276125.1, WP_084276337.1, WP_084274772.1, WP_084276090.1

Subsystem: Threonine and Lysine Metabolism